2692424.3 (emmamglass/ProbioticsAndWomensHealth): Folate biosynthesis
Organism: Acidiluteibacter ferrifornacis
14 reactions and 14 genes.
The model file names no subsystems; reactions are grouped by the subsystem or pathway that their identifiers have in BiGG, VMH, KEGG or MetaCyc, so a group may be only a fragment of its pathway.
Gene identifiers with a prefix, such as pek:FFJ24_014760, appear to be sequence matches in KEGG and can belong to other species.

1. Aminodeoxychorismate Synthase, EC 2.6.1.85
   L-Glutamine + Chorismate <-> ADC + L-Glutamate  (cytosol)
   Genes: pek:FFJ24_014760

2. 7,8-dihydrofolate synthetase, EC 6.3.2.12, 6.3.2.17
   Dihydropteroate + ATP + L-Glutamate -> Dihydrofolate + ADP + Phosphate + H+  (cytosol)
   Genes: bbau:AEM51_07610

3. Molybdenum Cofactor Biosynthesis Protein 1, EC 4.1.99.18
   H2O + GTP -> 8-amino-2,12,12-trihydroxy-4,4a,5a,6,9,10,11,11a,12,12a-decahydro-[1,3,2]dioxaphosphinino[4',5':5,6]pyrano[3,2-g]pteridine 2-oxide + PPi + H+  (cytosol)
   Genes: fva:FV113G1_14010 or hcv:FTV88_2809 or ypac:CEW88_16710

4. Gtp 8,9-Hydrolase, EC 3.5.4.16
   H2O + GTP -> Formamidopyrimidine nucleoside triphosphate + H+  (cytosol)
   Genes: fmo:C4N19_01830 or psty:BFS30_06125 or wsu:WS2117

5. Formamidopyrimidine Nucleoside Triphosphate Amidohydrolase, EC 3.5.4.16
   H2O + Formamidopyrimidine nucleoside triphosphate <-> Formate + 2,5-Diaminopyrimidine nucleoside triphosphate + H+  (cytosol)
   Genes: fmo:C4N19_01830 or psty:BFS30_06125 or wsu:WS2117

6. 2,5-Diaminopyrimidine Nucleoside Triphosphate Mutase, EC 3.5.4.16
   2,5-Diaminopyrimidine nucleoside triphosphate <-> 2,5-Diamino-6-(5'-triphosphoryl-3',4'-trihydroxy-2'-oxopentyl)- amino-4-oxopyrimidine  (cytosol)
   Genes: fmo:C4N19_01830 or psty:BFS30_06125 or wsu:WS2117

7. 2-Amino-4-Hydroxy-6-(Erythro-1,2,3-Trihydroxypropyl) Dihydropteridine Triphosphate Hydrolase, EC 3.5.4.16
   2,5-Diamino-6-(5'-triphosphoryl-3',4'-trihydroxy-2'-oxopentyl)- amino-4-oxopyrimidine -> 7,8-Dihydroneopterin 3'-triphosphate + H2O  (cytosol)
   Genes: fmo:C4N19_01830 or psty:BFS30_06125 or wsu:WS2117

8. 2-Amino-4-Hydroxy-6-(Erythro-1,2,3-Trihydroxypropyl) Dihydropteridine Triphosphate Lyase, EC 4.2.3.12
   7,8-Dihydroneopterin 3'-triphosphate <-> Triphosphate + 6-Pyruvoyltetrahydropterin  (cytosol)
   Genes: blq:L21SP5_03129 or psty:BFS30_04485

9. 7,8-Dihydroneopterin 3'-Triphosphate Acetaldehyde-Lyase (6-Carboxy-5,6,7,8-Tetrahydropterin And Triphosphate-Forming), EC 4.1.2.50
   H2O + 7,8-Dihydroneopterin 3'-triphosphate <-> 2-amino-4-oxo-3,4,5,6,7,8-hexahydropteridine-6-carboxylate + H+ + Acetaldehyde + Triphosphate  (cytosol)
   Genes: blq:L21SP5_03129 or psty:BFS30_04485

10. 2-Amino-4-Hydroxy-6-(Erythro-1,2,3-Trihydroxypropyl) Dihydropteridine Triphosphate Phosphohydrolase (Alkaline Optimum), EC 3.1.3.1
   3 H2O + 7,8-Dihydroneopterin 3'-triphosphate -> 3 Phosphate + 2 H+ + Dihydroneopterin  (cytosol)
   Genes: cts:Ctha_2249

11. Dihydroneopterin Aldolase, EC 4.1.2.25
   Dihydroneopterin <-> Glycolaldehyde + 6-hydroxymethyl dihydropterin  (cytosol)
   Genes: hyj:FHG12_13115

12. 2-Amino-4-hydroxy-6-hydroxymethyl-7,8-dihydropteridine:4-, EC 2.5.1.15
   6-hydroxymethyl dihydropterin + ABEE <-> H2O + Dihydropteroate  (cytosol)
   Genes: pom:MED152_11674

13. 2-amino-4-hydroxy-6-hydroxymethyldihydropteridine diphosphokinase, EC 2.7.6.3
   ATP + 6-hydroxymethyl dihydropterin <-> AMP + 2 H+ + 2-Amino-4-hydroxy-6-hydroxymethyl-7-8-dihydropteridinediphosphate  (cytosol)
   Genes: dfe:Dfer_3568

14. (2-amino-4-hydroxy-7,8-dihydropteridin-6-yl)methyl-diphosphate:4-aminobenzoate 2-amino-4-hydroxydihydropteridine-6-methenyltransferase, EC 2.5.1.15
   ABEE + 2-Amino-4-hydroxy-6-hydroxymethyl-7-8-dihydropteridinediphosphate -> PPi + Dihydropteroate  (cytosol)
   Genes: pom:MED152_11674